Organism: Butyrivibrio proteoclasticus B316. Proteins placed by automatic annotation (unreviewed entries).

Sub-pathway: GDP-L-fucose from GDP-alpha-D-mannose
Step 2 of 2: GDP-L-fucose synthase (EC 1.1.1.271). Genes: fcl (bpr_I2578, E0RXA0)
  GDP-beta-L-fucose + NADP(+) = GDP-4-dehydro-alpha-D-rhamnose + NADPH + H(+) [RHEA:18885]

Pathway: GDP-L-fucose biosynthesis via de novo pathway (nucleotide-sugar biosynthesis) in Butyrivibrio proteoclasticus B316.
